# Streptomycin biosynthesis - Raoultibacter timonensis
KEGG pathway rts00521
Organism: Raoultibacter timonensis (Prokaryotes > Bacteria > Actinomycetota > Raoultibacter)
The steps and any description are KEGG's general ones. This genome's genes are matched to them by orthology.
Class: Metabolism > Biosynthesis of other secondary metabolites

Streptomycin is an aminocyclitol-aminoglycoside antibiotic produced by Streptomyces griseus. Streptomycin consists of aminocyclitol (streptidine), 6-deoxyhexose (streptose), and N-methyl-L-glucosamine moieties, which are formed by independent biosynthetic pathways. All of the moieties are derived from D-glucose. The streptidine moiety is synthesized via myo-inositol, which is then oxidized at C-1 and transaminated to give scyllo-inosamine. After phosphorylation, the compound is transamidinated by arginine. The same procedure is repeated at the C-3 position. The streptose moiety is made from D-glucose via a dTDP-glucose pathway. The exact biosynthetic route for the N-methyl-L-glucosamine moiety is unknown, though the biosynthetic gene cluster have been proposed.

## dTDP-L-Rha biosynthesis, Glc-1P => dTDP-L-Rha (module M00793, partly present)
1) D-Glucose 1-phosphate => dTDP-glucose. dTTP + D-Glucose 1-phosphate <=> Diphosphate + dTDP-glucose (R02328, EC 2.7.7.24). Catalysed by glucose-1-phosphate thymidylyltransferase: rfbA (CE91St31_00220).
2) dTDP-glucose => dTDP-4-oxo-6-deoxy-D-glucose. dTDP-glucose <=> dTDP-4-oxo-6-deoxy-D-glucose + H2O (R06513, EC 4.2.1.46). Catalysed by dTDP-glucose 4,6-dehydratase: spsJ (CE91St31_00230).
3) dTDP-4-oxo-6-deoxy-D-glucose <=> dTDP-4-dehydro-beta-L-rhamnose (R06514, EC 5.1.3.13). Catalysed by dTDP-4-dehydrorhamnose 3,5-epimerase: CE91St31_00240.
4) dTDP-4-dehydro-beta-L-rhamnose => dTDP-L-rhamnose. Reaction R02777. No gene is listed for this step.
